MapMan bin: RNA biosynthesis > RNA polymerase II-dependent transcription > transcription termination > R-loop removal > type-1A topoisomerase (TOP3b)
Species: Triticum dicoccoides
Database: MapMan bin assignment (PLAZA 5.0)
Identifier: 15.3.6.2.3
Parent bin: RNA biosynthesis > RNA polymerase II-dependent transcription > transcription termination > R-loop removal

Genes assigned to this bin (2):
- LOC119302142 (DNA topoisomerase 3-beta-like)
- LOC119310952 (DNA topoisomerase 3-beta)
